# Protein biosynthesis > translation elongation > eEF2 mRNA-translocation factor activity > mRNA-translocation factor (eEF2)

Organism: Hordeum vulgare
Source: MapMan bin assignment (PLAZA 5.0)

Genes assigned to this bin (5):
Horvu_MOREX_3H01G340800, Horvu_MOREX_5H01G694700, Horvu_MOREX_5H01G694800, Horvu_MOREX_5H01G694900, Horvu_MOREX_7H01G629200

Identifier: 17.5.2.1
Parent bin: Protein biosynthesis > translation elongation > eEF2 mRNA-translocation factor activity
